# Calcium signaling pathway - Austrofundulus limnaeus (annual killifish)
KEGG pathway alim04020
Organism: Austrofundulus limnaeus (annual killifish) (Eukaryotes > Animals > Fishes > other Teleostei)
Derived from the reference map by orthology, which does not show that the pathway is active here.
Class: Environmental Information Processing > Signal transduction

Ca2+ that enters the cell from the outside is a principal source of signal Ca2+. Entry of Ca2+ is driven by the presence of a large electrochemical gradient across the plasma membrane. Cells use this external source of signal Ca2+ by activating various entry channels with widely different properties. The voltage-operated channels (VOCs) are found in excitable cells and generate the rapid Ca2+ fluxes that control fast cellular processes. There are many other Ca2+-entry channels, such as the receptor-operated channels (ROCs), for example the NMDA (N-methyl-D-aspartate) receptors (NMDARs) that respond to glutamate. There also are second-messenger-operated channels (SMOCs) and store-operated channels (SOCs). The other principal source of Ca2+ for signalling is the internal stores that are located primarily in the endoplasmic/sarcoplasmic reticulum (ER/SR), in which inositol-1,4,5-trisphosphate receptors (IP3Rs) or ryanodine receptors (RYRs) regulate the release of Ca2+. The principal activator of these channels is Ca2+ itself and this process of Ca2+-induced Ca2+ release is central to the mechanism of Ca2+ signalling. Various second messengers or modulators also control the release of Ca2+. IP3, which is generated by pathways using different isoforms of phospholipase C (PLCbeta, delta, epsilon, gamma and zeta), regulates the IP3Rs. Cyclic ADP-ribose (cADPR) releases Ca2+ via RYRs. Nicotinic acid adenine dinucleotide phosphate (NAADP) may activate a distinct Ca2+ release mechanism on separate acidic Ca2+ stores. Ca2+ release via the NAADP-sensitive mechanism may also feedback onto either RYRs or IP3Rs. cADPR and NAADP are generated by CD38. This enzyme might be sensitive to the cellular metabolism, as ATP and NADH inhibit it. The influx of Ca2+ from the environment or release from internal stores causes a very rapid and dramatic increase in cytoplasmic calcium concentration, which has been widely exploited for signal transduction. Some proteins, such as troponin C (TnC) involved in muscle contraction, directly bind to and sense Ca2+. However, in other cases Ca2+ is sensed through intermediate calcium sensors such as calmodulin (CALM).

Interactions and regulation (reference wiring, genes placed by orthology)
- slc8a4a group (slc8a4a, slc8a1a, slc8a3, slc8a2a, slc8a2b, slc8a1, slc8a4b) is linked to Sodium cation and Calcium cation (relation type not given).
- Calcium cation is linked to plcd1a group (plcd1a, plcd4a, plcd3a, plcd1b, 106537318 [PLCD], 106530942 [PLCD]) and mcu (relation type not given).
- plcd1a group is linked to itpr1b group (itpr1b, itpr2, 106518058 [ITPR1], 106527884 [ITPR3]) via D-myo-Inositol 1,4,5-trisphosphate.
- plcd1a group is linked to prkcab group (prkcab, prkcb, prkcg, 106519663 [PRKCB], 106516520 [PRKCB]) via Diacylglycerol.
- itpr1b group is linked to Calcium cation (relation type not given).
- prkcab group is linked to Calcium cation (relation type not given).
- chrm3a group (chrm3a, chrm3b, chrm5a, chrm5b, adrb1, adrb2a, adrb2b, adrb3a, drd1b, hrh2a, hrh2b, htr4, htr5ab, htr6, htr7, htr7c, adora2ab, adora2aa, adora2b, drd5a, 106521907 [DRD1], 106520919 [DRD1], 106517147 [HTR4], si:dkey-247m21.3, 106520069 [DRD5]) activates gnas group (gnas, gnal2, 106515123 [GNAS], 106537305 [GNAL]).
- gnas group activates adcy2b group (adcy2b, adcy2a, adcy3a, adcy7, adcy8, adcy9b, 106533941 [ADCY1], 106532267 [ADCY1], 106527078 [ADCY4], si:ch211-132f19.7, 106532502 [ADCY9]).
- adcy2b group is linked to prkacba group (prkacba, prkacbb, 106526233 [PKA], 106534672 [PKA]) via 3',5'-Cyclic AMP.
- prkacba group inhibits pln2 by phosphorylation.
- pln2 inhibits atp2a1l group (atp2a1l, atp2a1, 106528045 [ATP2A], 106511749 [ATP2A], 106511750 [ATP2A], 106514585 [ATP2A]).
- atp2a1l group is linked to Calcium cation (relation type not given).
- atp2b3b group (atp2b3b, atp2b2, atp2b1a, 106526679 [ATP2B], 106522336 [ATP2B]) is linked to Calcium cation (relation type not given).
- stim1a group (stim1a, stim2b, 106533718 [STIM1], 106515195 [STIM2]) activates orai1b/orai2/106516709 [ORAI1].
- orai1b/orai2/106516709 [ORAI1] is linked to Calcium cation (relation type not given).
- sln inhibits atp2a1l group.
- The complex of vdac1 group (vdac1, vdac2, 106517011 [VDAC2], 106536415 [VDAC3], 106512179 [VDAC3], 106533592 [VDAC3]) + ppifb/ppifa + slc25a5 group (slc25a5, slc25a4, 106515506 [SLC25A4S], si:dkey-251i10.1) is linked to Calcium cation (relation type not given).
- 106535138 [TNNC1] group (106535138 [TNNC1], 106532892 [TNNC1], 106523008 [TNNC2], 106523009 [TNNC2]) is linked to Calcium cation (relation type not given).
- cacna1c group (cacna1c, cacna1db, cacna1da, cacna1fb, cacna1fa, cacna1s, 106523414 [CACNA1F]) is linked to Calcium cation (relation type not given).
- cacna1c group activates ryr1b group (ryr1b, ryr2b, ryr3, 106514048 [RYR1], 106520141 [RYR3]).
- ryr1b group is linked to Calcium cation (relation type not given).
- cacna1ab group (cacna1ab, cacna1ba, cacna1ea, 106535455 [CACNA1A], 106527650 [CACNA1B], 106533741 [CACNA1E]) is linked to Calcium cation (relation type not given).
- cacna1g group (cacna1g, cacna1ha, cacna1ia, cacna1ib, 106535834 [CACNA1G]) is linked to Calcium cation (relation type not given).
- chrna7a group (chrna7a, chrna11, grin1b, grin2aa, grin2bb, grin2ca, grin2da, grin2db, grin3a, grin3ba, p2rx1, p2rx2, p2rx3a, p2rx3b, p2rx4b, p2rx5, p2rx7, 106535356 [CHRNA7], 106535357 [CHRNA7], 106516270 [CHRNA7], 106533737 [GRIN1], 106520716 [GRIN2B], 106534318 [GRIN2B], 106520718 [GRIN2B], 106519017 [GRIN2C], 106519542 [GRIN2D], 106532226 [GRIN3B], 106511522 [GRIN3B]) is linked to Calcium cation (relation type not given).
- hrc binds 106536800 [TRDN].
- hrc binds atp2a1l group.
- phkg1a group (phkg1a, phkg2, phkb, phka1a, phka2) binds calm3a group (calm3a, calm2a, calml4a, 106527471 [CALM], 106526330 [CALM]).
- calm3a group activates mylkb group (mylkb, mylk4b, mylk5, mylk4a, 106516998 [MYLK]), pde1b group (pde1b, pde1cb, 106537366 [PDE1], 106537272 [PDE1]) and adcy3a group (adcy3a, adcy8, 106533941 [ADCY1], 106532267 [ADCY1], si:ch211-132f19.7).
- calm3a group is linked to Calcium cation (relation type not given).
- calm3a group binds nos1.
- ppp3ccb group (ppp3ccb, ppp3cca, ppp3ca, ppp3r1, 106514051 [PPP3C], 106531460 [PPP3C]) binds calm3a group.
- ppp3ccb group activates nfatc1 group (nfatc1, nfatc2a, nfatc2, nfatc3a, nfatc4, 106525012 [NFATC1], 106523419 [NFATC3]) and tfeb by dephosphorylation.
- camk1da group (camk1da, camk1b, camk1a, camk1gb, camk2a, camk2d2, camk2g2, camk2b1, 106511644 [CAMK1], 106523895 [CAMK2], 106530901 [CAMK2], 106516639 [CAMK2], 106536360 [CAMK2], 106524495 [CAMK2], si:ch73-60h1.1) binds calm3a group.
- egf group (egf, tgfa, pdgfab, pdgfba, pdgfc, pdgfd, fgf1, fgf7, fgf3, fgf4, fgf18a, fgf20b, fgf8a, fgf17, fgf6, fgf8b, fgf24, fgf22, fgf16, fgf19, fgf21, fgf23, vegfab, vegfba, ngfa, ngfb, hgfb, hgfa, mst1, gdnfa, 106522509 [PDGFA], 106523408 [FGF1], 106533273 [FGF], 106528328 [FGF], 106514408 [FGF], 106511033 [FGF], 106534548 [FGF], 106514811 [FGF], 106536862 [FGF23], 106531787 [VEGFC_D], 106526208 [GDNF]) activates egfra group (egfra, erbb2, erbb3a, erbb3b, erbb4b, pdgfra, pdgfrb, fgfr1a, fgfr2, fgfr3, fgfr4, flt1, kdrl, flt4, kdr, ntrk1, ntrk2b, ntrk2a, ntrk3b, met, mst1ra, mst1r, ret, 106531647 [EGFR], 106525812 [ERBB4], 106532997 [PDGFRB], 106524404 [FGFR1], si:ch211-167j9.5, 106532941 [NTRK3], 106511318 [MET]).
- egfra group activates plcg1/plcg2/106526007 [PLCG1].
- plcg1/plcg2/106526007 [PLCG1] is linked to itpr1b group via D-myo-Inositol 1,4,5-trisphosphate.
- plcg1/plcg2/106526007 [PLCG1] is linked to prkcab group via Diacylglycerol.
- f2r group (f2r, bdkrb1, chrm2a, chrm3a, chrm3b, adra1aa, adra1b, adra1d, hrh1, htr2cl1, htr2b, agtr1b, grpr, cckbrb, cxcr4b, ednraa, ntsr1, tacr1b, tacr1a, tacr3a, tacr3l, avpr1a, oxtra, lhcgr, ptger3, ptgfr, tbxa2r, ptafr, trhrb, trhr2, ltb4r2b, cysltr3, cysltr1, grm1a, grm5a, grm5b, 106526339 [BDKRB2], 106526341 [BDKRB2], 106526361 [BDKRB2], 106520277 [CHRM2], 106536457 [ADRA1A], 106533066 [HTR2], 106534281 [CCKAR], 106519142 [CCKAR], 106522573 [CXCR4], 106514699 [EDNRA], 106530016 [EDNRB], 106524760 [EDNRB], 106513815 [EDNRB], 106511076 [TACR2], 106531197 [AVPR1A], 106516075 [OXTR], 106526907 [PTGER1], 106517831 [PTGER1], 106522957 [TRHR], 106528622 [LTB4R2]) activates gna11b group (gna11b, gna14a, gna15.1, 106516252 [GNAQ], 106523804 [GNAQ], 106521552 [GNA11], 106516251 [GNA14]).
- gna11b group activates plcb2 group (plcb2, plcb3, plcb1, plcb4b, plcb1l).
- plcb2 group is linked to itpr1b group via D-myo-Inositol 1,4,5-trisphosphate.
- plcb2 group is linked to prkcab group via Diacylglycerol.
- 106526304 [IGH]/106516944 [IGH] activates plcg1/plcg2/106526007 [PLCG1].
- plce1 is linked to itpr1b group via D-myo-Inositol 1,4,5-trisphosphate.
- plce1 is linked to prkcab group via Diacylglycerol.
- plce1 is linked to 3',5'-Cyclic AMP (relation type not given).
- 106523397 [PLCZ] is linked to itpr1b group via D-myo-Inositol 1,4,5-trisphosphate.
- 106523397 [PLCZ] is linked to prkcab group via Diacylglycerol.
- casq1a group (casq1a, casq2, 106532859 [CASQ1], 106519171 [CASQ2]) binds the complex of 106536800 [TRDN] + asph/unm_hu7910 + ryr1b group.
- ptk2bb/106529652 [PTK2B] is linked to Calcium cation (relation type not given).
- 106515510 [CD38]/106515511 [CD38] is linked to ryr1b group via Cyclic ADP-ribose.
- 106515510 [CD38]/106515511 [CD38] is linked to ATP and NADH (relation type not given).
- 106515510 [CD38]/106515511 [CD38] is linked to tpcn1/tpcn2 via Nicotinic acid adenine dinucleotide phosphate.
- tpcn1/tpcn2 is linked to Calcium cation (relation type not given).
- sphk1 group (sphk1, sphk2, 106536159 [SPHK], 106534563 [SPHK]) is linked to Sphingosine 1-phosphate (relation type not given).
- 1-Phosphatidyl-1D-myo-inositol 3,5-bisphosphate is linked to tpcn1/tpcn2 and mcoln1a group (mcoln1a, mcoln1b, mcoln2, mcoln3b, mcoln3a) (relation type not given).
- mcoln1a group is linked to Calcium cation (relation type not given).
- itpkcb group (itpkcb, itpka, itpkb, si:ch73-22a13.3, 106536770 [ITPK]) is linked to Calcium cation (relation type not given).

Genes
- slc8a4a (106523123): sodium/calcium exchanger 1-like [K05849]
- slc8a1a (106535153): sodium/calcium exchanger 1-like isoform X1 [K05849]
- slc8a3 (106530136): sodium/calcium exchanger 3-like [K05849]
- slc8a2a (106531371): sodium/calcium exchanger 2-like [K05849]
- slc8a2b (106536796): sodium/calcium exchanger 2-like [K05849]
- slc8a1 (106523970): sodium/calcium exchanger 1 isoform X1 [K05849]
- slc8a4b (106524974): sodium/calcium exchanger 3-like isoform X1 [K05849]
- atp2b3b (106523016): plasma membrane calcium-transporting ATPase 3 [K05850; EC 7.2.2.10]
- 106526679: plasma membrane calcium-transporting ATPase 1-like isoform X1 [K05850; EC 7.2.2.10]
- atp2b2 (106514712): plasma membrane calcium-transporting ATPase 2 [K05850; EC 7.2.2.10]
- atp2b1a (106515142): plasma membrane calcium-transporting ATPase 1-like isoform X1 [K05850; EC 7.2.2.10]
- 106522336: plasma membrane calcium-transporting ATPase 1-like isoform X1 [K05850; EC 7.2.2.10]
- chrm3a (106512464): muscarinic acetylcholine receptor M3-like [K04131]
- chrm3b (106532143): muscarinic acetylcholine receptor M3 [K04131]
- chrm5a (106520150): muscarinic acetylcholine receptor M5-like [K04133]
- chrm5b (106522438): muscarinic acetylcholine receptor M5 [K04133]
- adora2ab (106514582): adenosine receptor A2a-like [K04266]
- adora2aa (106527481): adenosine receptor A2a-like [K04266]
- adora2b (106525392): adenosine receptor A2b [K04267]
- adrb1 (106516953): beta-1 adrenergic receptor [K04141]
- adrb2a (106521922): beta-2 adrenergic receptor-like [K04142]
- adrb2b (106524031): beta-2 adrenergic receptor-like [K04142]
- adrb3a (106520159): beta-2 adrenergic receptor-like [K04143]
- 106521907: D(1) dopamine receptor-like [K04144]
- drd1b (106524941): D(1A) dopamine receptor [K04144]
- 106520919: D(1) dopamine receptor-like [K04144]
- 106520069: D(1)-like dopamine receptor [K05840]
- drd5a (106518536): D(1B) dopamine receptor-like [K05840]
- hrh2a (106516726): histamine H2 receptor-like [K04150]
- hrh2b (106535581): histamine H2 receptor-like [K04150]
- 106517147: 5-hydroxytryptamine receptor 4-like [K04160]
- si:dkey-247m21.3 (106513522): 5-hydroxytryptamine receptor 4-like [K04160]
- htr4 (106536772): 5-hydroxytryptamine receptor 4 [K04160]
- htr5ab (106521000): 5-hydroxytryptamine receptor 5A [K04161]
- htr6 (106522395): 5-hydroxytryptamine receptor 6 [K04162]
- htr7 (106525095): 5-hydroxytryptamine receptor 7 [K04163]
- htr7c (106529513): 5-hydroxytryptamine receptor 7-like [K04163]
- gnas (106513057): guanine nucleotide-binding protein G(s) subunit alpha [K04632]
- 106515123: guanine nucleotide-binding protein G(s) subunit alpha-like isoform X1 [K04632]
- 106537305: guanine nucleotide-binding protein G(olf) subunit alpha-like [K04633]
- gnal2 (106520735): guanine nucleotide-binding protein G(olf) subunit alpha isoform X1 [K04633]
- 106533941: adenylate cyclase type 1-like isoform X1 [K08041; EC 4.6.1.1]
- 106532267: adenylate cyclase type 1-like [K08041; EC 4.6.1.1]
- adcy2b (106516755): adenylate cyclase type 2-like isoform X1 [K08042; EC 4.6.1.1]
- adcy2a (106514248): adenylate cyclase type 2-like isoform X1 [K08042; EC 4.6.1.1]
- adcy3a (106530667): adenylate cyclase type 3-like [K08043; EC 4.6.1.1]
- 106527078: adenylate cyclase type 4-like isoform X1 [K08044; EC 4.6.1.1]
- adcy7 (106527041): adenylate cyclase type 2-like [K08047; EC 4.6.1.1]
- adcy8 (106527219): adenylate cyclase type 8 isoform X1 [K08048; EC 4.6.1.1]
- si:ch211-132f19.7 (106531266): adenylate cyclase type 8-like [K08048; EC 4.6.1.1]
- 106532502: adenylate cyclase type 9-like isoform X1 [K08049; EC 4.6.1.1]
- adcy9b (106518708): adenylate cyclase type 9 [K08049; EC 4.6.1.1]
- prkacba (106511338): cAMP-dependent protein kinase catalytic subunit beta isoform X1 [K04345; EC 2.7.11.11]
- 106526233: cAMP-dependent protein kinase catalytic subunit alpha [K04345; EC 2.7.11.11]
- 106534672: cAMP-dependent protein kinase catalytic subunit alpha-like [K04345; EC 2.7.11.11]
- prkacbb (106533807): cAMP-dependent protein kinase catalytic subunit beta-like isoform X1 [K04345; EC 2.7.11.11]
- pln2 (106534615): cardiac phospholamban [K05852]
- sln (106521476): sarcolipin [K22642]
- 106528045: sarcoplasmic/endoplasmic reticulum calcium ATPase 2-like isoform X1 [K05853; EC 7.2.2.10]
- atp2a1l (106532815): sarcoplasmic/endoplasmic reticulum calcium ATPase 1 isoform X1 [K05853; EC 7.2.2.10]
- 106511749: sarcoplasmic/endoplasmic reticulum calcium ATPase 2-like [K05853; EC 7.2.2.10]
- 106511750: sarcoplasmic/endoplasmic reticulum calcium ATPase 2-like [K05853; EC 7.2.2.10]
- 106514585: sarcoplasmic/endoplasmic reticulum calcium ATPase 2 [K05853; EC 7.2.2.10]
- atp2a1 (106516485): sarcoplasmic/endoplasmic reticulum calcium ATPase 1 [K05853; EC 7.2.2.10]
- hrc (106521356): sarcoplasmic reticulum histidine-rich calcium-binding protein-like [K23450]
- 106533718: stromal interaction molecule 1-like [K16059]
- stim1a (106535748): stromal interaction molecule 1 isoform X1 [K16059]
- 106515195: stromal interaction molecule 2-like [K18196]
- stim2b (106522925): stromal interaction molecule 2 [K18196]
- 106516709: calcium release-activated calcium channel protein 1-like isoform X1 [K16056]
- orai1b (106514480): calcium release-activated calcium channel protein 1 [K16056]
- orai2 (106514602): protein orai-2-like [K16057]
- cacna1c (106515158): voltage-dependent L-type calcium channel subunit alpha-1C-like isoform X1 [K04850]
- cacna1db (106513069): voltage-dependent L-type calcium channel subunit alpha-1D isoform X1 [K04851]
- cacna1da (106516186): voltage-dependent L-type calcium channel subunit alpha-1D-like isoform X1 [K04851]
- cacna1fb (106533880): voltage-dependent L-type calcium channel subunit alpha-1F-like [K04853]
- cacna1fa (106519282): voltage-dependent L-type calcium channel subunit alpha-1F [K04853]
- 106523414: voltage-dependent L-type calcium channel subunit alpha-1F-like [K04853]
- cacna1s (106525038): voltage-dependent L-type calcium channel subunit alpha-1S [K04857]
- cacna1ab (106527230): voltage-dependent P/Q-type calcium channel subunit alpha-1A isoform X1 [K04344]
- 106535455: voltage-dependent P/Q-type calcium channel subunit alpha-1A-like isoform X1 [K04344]
- cacna1ba (106528746): voltage-dependent N-type calcium channel subunit alpha-1B-like [K04849]
- 106527650: voltage-dependent N-type calcium channel subunit alpha-1B-like [K04849]
- 106533741: voltage-dependent R-type calcium channel subunit alpha-1E-like [K04852]
- cacna1ea (106512154): voltage-dependent R-type calcium channel subunit alpha-1E [K04852]
- 106535834: voltage-dependent T-type calcium channel subunit alpha-1G-like [K04854]
- cacna1g (106532607): voltage-dependent T-type calcium channel subunit alpha-1G-like isoform X1 [K04854]
- cacna1ha (106516530): voltage-dependent T-type calcium channel subunit alpha-1H-like [K04855]
- cacna1ia (106526322): voltage-dependent T-type calcium channel subunit alpha-1I-like isoform X1 [K04856]
- cacna1ib (106522481): voltage-dependent T-type calcium channel subunit alpha-1I [K04856]
- 106535356: nicotinic acetylcholine receptor alpha-7 [K04809]
- 106535357: nicotinic acetylcholine receptor alpha-7 [K04809]
- 106516270: nicotinic acetylcholine receptor alpha-7 [K04809]
- chrna7a (106512978): neuronal acetylcholine receptor subunit alpha-7 [K04809]
- chrna11 (106520877): nicotinic acetylcholine receptor alpha-7 [K04809]
- 106533737: glutamate receptor ionotropic, NMDA 1 [K05208]
- grin1b (106527817): glutamate receptor ionotropic, NMDA 1 [K05208]
- grin2aa (106516529): glutamate receptor ionotropic, NMDA 2A isoform X1 [K05209]
- grin2bb (106515218): glutamate receptor ionotropic, NMDA 2B [K05210]
- 106520716: glutamate receptor ionotropic, NMDA 2B [K05210]
- 106534318: glutamate receptor ionotropic, NMDA 2B [K05210]
- 106520718: glutamate receptor ionotropic, NMDA 2B [K05210]
- 106519017: glutamate receptor ionotropic, NMDA 2C [K05211]
- grin2ca (106518886): LOW QUALITY PROTEIN: glutamate receptor ionotropic, NMDA 2C [K05211]
- grin2da (106529429): glutamate receptor ionotropic, NMDA 2D [K05212]
- grin2db (106520516): glutamate receptor ionotropic, NMDA 2D [K05212]
- 106519542: glutamate receptor ionotropic, NMDA 2D [K05212]
- grin3a (106513607): glutamate receptor ionotropic, NMDA 3A [K05213]
- 106532226: glutamate receptor ionotropic, NMDA 3B [K05214]
- grin3ba (106528733): glutamate receptor ionotropic, NMDA 3B [K05214]
- 106511522: glutamate receptor ionotropic, NMDA 3B [K05214]
- p2rx1 (106525389): P2X purinoceptor 1 isoform X1 [K05215]
- p2rx2 (106521654): P2X purinoceptor 2 [K05216]
- p2rx3a (106516443): P2X purinoceptor 3 [K05217]
- p2rx3b (106533595): P2X purinoceptor 3 isoform X1 [K05217]
- p2rx4b (106527483): P2X purinoceptor 4 [K05218]
- p2rx5 (106525400): P2X purinoceptor 5 [K05219]
- p2rx7 (106521874): P2X purinoceptor 7 [K05220]
- ryr1b (106529663): ryanodine receptor 1-like [K04961]
- 106514048: LOW QUALITY PROTEIN: ryanodine receptor 1-like [K04961]
- ryr2b (106512392): ryanodine receptor 2-like [K04962]
- 106520141: ryanodine receptor 3-like [K04963]
- ryr3 (106522435): ryanodine receptor 3 [K04963]
- 106536800: probable serine/threonine-protein kinase kinX [K23449]
- casq1a (106517901): calsequestrin-1-like [K23468]
- 106532859: calsequestrin-1-like [K23468]
- 106519171: calsequestrin-2-like [K23445]
- casq2 (106530638): calsequestrin-2-like [K23445]
- asph (106536003): aspartyl/asparaginyl beta-hydroxylase-like [K00476; EC 1.14.11.16]
- unm_hu7910 (106527660): aspartyl/asparaginyl beta-hydroxylase isoform X1 [K00476; EC 1.14.11.16]
- cysltr3 (106510936): cysteinyl leukotriene receptor 2-like [K04322]
- cysltr1 (106532894): cysteinyl leukotriene receptor 1 [K04322]
- chrm2a (106527427): muscarinic acetylcholine receptor M2-like [K04130]
- 106520277: muscarinic acetylcholine receptor M2-like [K04130]
- 106536457: alpha-1A adrenergic receptor-like [K04135]
- adra1aa (106520122): alpha-1A adrenergic receptor [K04135]
- adra1b (106517703): alpha-1B adrenergic receptor [K04136]
- adra1d (106517148): alpha-1D adrenergic receptor [K04137]
- agtr1b (106513363): type-1 angiotensin II receptor [K04166]
- 106514699: endothelin B receptor-like [K04197]
- ednraa (106527550): endothelin-1 receptor [K04197]
- 106530016: endothelin B receptor-like [K04198]
- 106524760: endothelin B receptor-like [K04198]
- 106513815: endothelin B receptor-like [K04198]
- f2r (106517457): proteinase-activated receptor 1 [K03914]
- grm1a (106519782): metabotropic glutamate receptor 1 isoform X1 [K04603]
- grm5a (106514124): metabotropic glutamate receptor 5-like [K04604]
- grm5b (106517252): metabotropic glutamate receptor 5 [K04604]
- grpr (106523949): gastrin-releasing peptide receptor [K04169]
- hrh1 (106514692): histamine H1 receptor [K04149]
- htr2cl1 (106527196): 5-hydroxytryptamine receptor 2C-like [K04157]
- 106533066: 5-hydroxytryptamine receptor 2A-like [K04157]
- htr2b (106511036): 5-hydroxytryptamine receptor 2B [K04157]
- lhcgr (106515974): lutropin-choriogonadotropic hormone receptor-like [K04248]
- ntsr1 (106518304): neurotensin receptor type 1 [K04211]
- 106516075: isotocin receptor-like [K04229]
- oxtra (106517984): oxytocin receptor [K04229]
- 106531197: arg8-vasotocin receptor-like [K04226]
- avpr1a (106532751): vasopressin V1a receptor [K04226]
- 106528622: leukotriene B4 receptor 1-like [K04297]
- ltb4r2b (106520774): leukotriene B4 receptor 1-like [K04297]
- ptafr (106526342): platelet-activating factor receptor [K04279]
- 106526907: prostaglandin E2 receptor EP1 subtype-like isoform X1 [K04258]
- 106517831: prostaglandin E2 receptor EP1 subtype-like [K04258]
- ptger3 (106511166): prostaglandin E2 receptor EP3 subtype [K04260]
- ptgfr (106513771): prostaglandin F2-alpha receptor [K04262]
- 106526339: B2 bradykinin receptor-like [K03916]
- 106526341: B2 bradykinin receptor-like [K03916]
- 106526361: B2 bradykinin receptor-like [K03916]
- bdkrb1 (106526343): B2 bradykinin receptor-like [K03916]
- tacr1b (106532124): substance-P receptor-like [K04222]
- tacr1a (106521942): substance-P receptor-like [K04222]
- 106511076: substance-P receptor-like [K04223]
- tacr3a (106517157): neuromedin-K receptor-like [K04224]
- tacr3l (106517034): neuromedin-K receptor-like [K04224]
- tbxa2r (106519210): thromboxane A2 receptor [K04264]
- 106522957: thyrotropin-releasing hormone receptor-like [K04282]
- trhrb (106529401): thyrotropin-releasing hormone receptor [K04282]
- trhr2 (106533733): thyrotropin-releasing hormone receptor-like [K04282]
- 106534281: cholecystokinin receptor type A-like [K04194]
- cckbrb (106523930): cholecystokinin receptor-like [K04194]
- 106519142: cholecystokinin receptor-like isoform X1 [K04194]
- cxcr4b (106525767): C-X-C chemokine receptor type 4 [K04189]
- 106522573: LOW QUALITY PROTEIN: C-X-C chemokine receptor type 4-like [K04189]
- 106516252: guanine nucleotide-binding protein subunit alpha-11-like [K04634]
- 106523804: guanine nucleotide-binding protein G(q) subunit alpha [K04634]
- 106521552: guanine nucleotide-binding protein subunit alpha-11-like isoform X1 [K04635]
- gna11b (106528393): guanine nucleotide-binding protein subunit alpha-11 [K04635]
- 106516251: guanine nucleotide-binding protein subunit alpha-14-like [K04636]
- gna14a (106523807): guanine nucleotide-binding protein subunit alpha-14-like isoform X1 [K04636]
- gna15.1 (106521554): guanine nucleotide-binding protein subunit alpha-11-like [K04637]
- egf (106513245): pro-epidermal growth factor-like [K04357]
- tgfa (106516091): protransforming growth factor alpha [K08774]
- pdgfab (106518714): platelet-derived growth factor subunit A [K04359]
- 106522509: platelet-derived growth factor subunit A-like [K04359]
- pdgfba (106522503): uncharacterized protein LOC106522503 isoform X1 [K17386]
- pdgfc (106513253): platelet-derived growth factor C [K05450]
- pdgfd (106521430): platelet-derived growth factor D [K05450]
- fgf1 (106534413): fibroblast growth factor 1 [K18496]
- 106523408: fibroblast growth factor 1-like [K18496]
- 106533273: fibroblast growth factor 10-like [K04358]
- 106528328: fibroblast growth factor 20-like [K04358]
- fgf7 (106532969): fibroblast growth factor 7-like [K04358]
- fgf3 (106526565): fibroblast growth factor 3 [K04358]
- fgf4 (106526566): fibroblast growth factor 4 isoform X1 [K04358]
- fgf18a (106511287): fibroblast growth factor 18-like isoform X1 [K04358]
- fgf20b (106528858): fibroblast growth factor 20 [K04358]
- 106514408: fibroblast growth factor 10-like [K04358]
- 106511033: fibroblast growth factor 4-like isoform X1 [K04358]
- 106534548: fibroblast growth factor 4-like [K04358]
- fgf8a (106515330): fibroblast growth factor 8-like isoform X1 [K04358]
- fgf17 (106521899): fibroblast growth factor 17-like [K04358]
- fgf6 (106536855): fibroblast growth factor 6 [K04358]
- 106514811: fibroblast growth factor 6-like [K04358]
- fgf8b (106518787): fibroblast growth factor 8b-like isoform X1 [K04358]
- fgf7 (106535895): fibroblast growth factor 7 [K04358]
- fgf24 (106525890): fibroblast growth factor 18-like isoform X1 [K04358]
- fgf22 (106515002): fibroblast growth factor 22 [K04358]
- fgf16 (106517995): fibroblast growth factor 16 [K04358]
- fgf19 (106526567): fibroblast growth factor 19 [K22603]
- fgf21 (106517425): fibroblast growth factor 21-like isoform X1 [K22429]
- fgf23 (106514814): fibroblast growth factor 23 [K22428]
- 106536862: fibroblast growth factor 23-like [K22428]
- vegfab (106520044): vascular endothelial growth factor A isoform X1 [K05448]
- vegfba (106515731): vascular endothelial growth factor B isoform X1 [K05448]
- 106531787: vascular endothelial growth factor C-like [K05449]
- ngfa (106524130): nerve growth factor-like [K02582]
- ngfb (106517676): nerve growth factor-like [K02582]
- hgfb (106520334): hepatocyte growth factor [K05460]
- hgfa (106514764): hepatocyte growth factor-like isoform X1 [K05460]
- mst1 (106534308): hepatocyte growth factor-like protein [K23441]
- gdnfa (106514450): glial cell line-derived neurotrophic factor [K05452]
- 106526208: glial cell line-derived neurotrophic factor-like [K05452]
- 106531647: melanoma receptor tyrosine-protein kinase-like [K04361; EC 2.7.10.1]
- egfra (106533007): epidermal growth factor receptor [K04361; EC 2.7.10.1]
- erbb2 (106521372): receptor tyrosine-protein kinase erbB-2 [K05083; EC 2.7.10.1]
- erbb3a (106518025): receptor tyrosine-protein kinase erbB-3 [K05084; EC 2.7.10.1]
- erbb3b (106536334): receptor tyrosine-protein kinase erbB-3-like isoform X1 [K05084; EC 2.7.10.1]
- erbb4b (106519748): receptor tyrosine-protein kinase erbB-4-like [K05085; EC 2.7.10.1]
- 106525812: receptor tyrosine-protein kinase erbB-4-like isoform X1 [K05085; EC 2.7.10.1]
- pdgfra (106524096): LOW QUALITY PROTEIN: platelet-derived growth factor receptor alpha [K04363; EC 2.7.10.1]
- 106532997: platelet-derived growth factor receptor beta-like [K05089; EC 2.7.10.1]
- pdgfrb (106517359): platelet-derived growth factor receptor beta [K05089; EC 2.7.10.1]
- fgfr1a (106529794): fibroblast growth factor receptor 1-A-like isoform X1 [K04362; EC 2.7.10.1]
- 106524404: fibroblast growth factor receptor 1-A-like [K04362; EC 2.7.10.1]
- si:ch211-167j9.5 (106530655): tyrosine kinase receptor Cad96Ca-like [K04362; EC 2.7.10.1]
- fgfr2 (106526530): fibroblast growth factor receptor 2 [K05093; EC 2.7.10.1]
- fgfr3 (106519945): fibroblast growth factor receptor 3 isoform X1 [K05094; EC 2.7.10.1]
- fgfr4 (106533801): fibroblast growth factor receptor 4-like [K05095; EC 2.7.10.1]
- flt1 (106513437): vascular endothelial growth factor receptor 1 [K05096; EC 2.7.10.1]
- kdrl (106515430): vascular endothelial growth factor receptor kdr-like [K05096; EC 2.7.10.1]
- flt4 (106515980): vascular endothelial growth factor receptor 3 isoform X1 [K05097; EC 2.7.10.1]
- kdr (106534849): vascular endothelial growth factor receptor 2 [K05098; EC 2.7.10.1]
- ntrk1 (106528305): high affinity nerve growth factor receptor isoform X1 [K03176; EC 2.7.10.1]
- ntrk2b (106516247): BDNF/NT-3 growth factors receptor-like [K04360; EC 2.7.10.1]
- ntrk2a (106534176): BDNF/NT-3 growth factors receptor-like isoform X1 [K04360; EC 2.7.10.1]
- 106532941: NT-3 growth factor receptor-like [K05101; EC 2.7.10.1]
- ntrk3b (106522525): NT-3 growth factor receptor [K05101; EC 2.7.10.1]
- met (106518848): hepatocyte growth factor receptor [K05099; EC 2.7.10.1]
- 106511318: hepatocyte growth factor receptor-like [K05099; EC 2.7.10.1]
- mst1ra (106516033): macrophage-stimulating protein receptor-like isoform X1 [K05100; EC 2.7.10.1]
- mst1r (106527734): macrophage-stimulating protein receptor [K05100; EC 2.7.10.1]
- ret (106525613): proto-oncogene tyrosine-protein kinase receptor Ret [K05126; EC 2.7.10.1]
- 106526304: uncharacterized protein LOC106526304 [K06856]
- 106516944: uncharacterized protein LOC106516944 [K06856]
- 106537318: 1-phosphatidylinositol 4,5-bisphosphate phosphodiesterase delta-4-like [K05857; EC 3.1.4.11]
- plcd1a (106513384): 1-phosphatidylinositol 4,5-bisphosphate phosphodiesterase delta-1 isoform X1 [K05857; EC 3.1.4.11]
- 106530942: 1-phosphatidylinositol 4,5-bisphosphate phosphodiesterase delta-3-A-like [K05857; EC 3.1.4.11]
- plcd4a (106532460): 1-phosphatidylinositol 4,5-bisphosphate phosphodiesterase delta-4-like [K05857; EC 3.1.4.11]
- plcd3a (106527597): 1-phosphatidylinositol 4,5-bisphosphate phosphodiesterase delta-3 [K05857; EC 3.1.4.11]
- plcd1b (106517910): 1-phosphatidylinositol 4,5-bisphosphate phosphodiesterase delta-1-like isoform X1 [K05857; EC 3.1.4.11]
- plcb2 (106519799): 1-phosphatidylinositol 4,5-bisphosphate phosphodiesterase beta-2 [K05858; EC 3.1.4.11]
- plcb3 (106524973): 1-phosphatidylinositol 4,5-bisphosphate phosphodiesterase beta-3 [K05858; EC 3.1.4.11]
- plcb1 (106529251): 1-phosphatidylinositol 4,5-bisphosphate phosphodiesterase beta-1-like [K05858; EC 3.1.4.11]
- plcb4b (106518551): 1-phosphatidylinositol 4,5-bisphosphate phosphodiesterase beta-4 isoform X1 [K05858; EC 3.1.4.11]
- plcb1l (106518553): 1-phosphatidylinositol 4,5-bisphosphate phosphodiesterase beta-1 [K05858; EC 3.1.4.11]
- 106526007: 1-phosphatidylinositol 4,5-bisphosphate phosphodiesterase gamma-1-like [K01116; EC 3.1.4.11]
- plcg1 (106523657): 1-phosphatidylinositol 4,5-bisphosphate phosphodiesterase gamma-1 [K01116; EC 3.1.4.11]
- plcg2 (106536649): 1-phosphatidylinositol 4,5-bisphosphate phosphodiesterase gamma-2 isoform X1 [K05859; EC 3.1.4.11]
- plce1 (106533025): LOW QUALITY PROTEIN: 1-phosphatidylinositol 4,5-bisphosphate phosphodiesterase epsilon-1 isoform X1 [K05860; EC 3.1.4.11]
- 106523397: 1-phosphatidylinositol 4,5-bisphosphate phosphodiesterase zeta-1-like [K05861; EC 3.1.4.11]
- 106518058: inositol 1,4,5-trisphosphate receptor type 1-like [K04958]
- itpr1b (106527163): inositol 1,4,5-trisphosphate receptor type 1-like [K04958]
- itpr2 (106515612): inositol 1,4,5-trisphosphate receptor type 2 isoform X1 [K04959]
- 106527884: LOW QUALITY PROTEIN: inositol 1,4,5-trisphosphate receptor type 3-like [K04960]
- 106515510: ADP-ribosyl cyclase/cyclic ADP-ribose hydrolase 1-like [K01242; EC 3.2.2.6, 2.4.99.20]
- 106515511: ADP-ribosyl cyclase/cyclic ADP-ribose hydrolase 1-like [K01242; EC 3.2.2.6, 2.4.99.20]
- tpcn1 (106521726): two pore calcium channel protein 1 isoform X1 [K16896]
- tpcn2 (106512949): two pore calcium channel protein 2 [K14077]
- mcoln1a (106515287): mucolipin-1-like [K04992]
- mcoln1b (106517836): mucolipin-1-like isoform X1 [K04992]
- mcoln2 (106511455): mucolipin-2 [K04993]
- mcoln3b (106528257): mucolipin-3-like [K04994]
- mcoln3a (106532920): mucolipin-3-like [K04994]
- 106536159: sphingosine kinase 1-like [K04718; EC 2.7.1.91]
- 106534563: sphingosine kinase 1-like [K04718; EC 2.7.1.91]
- sphk1 (106518760): sphingosine kinase 1 [K04718; EC 2.7.1.91]
- sphk2 (106537015): sphingosine kinase 2-like [K04718; EC 2.7.1.91]
- mcu (106515933): calcium uniporter protein, mitochondrial isoform X1 [K20858]
- vdac1 (106524568): voltage-dependent anion-selective channel protein 1 [K05862]
- 106517011: voltage-dependent anion-selective channel protein 2 [K15040]
- vdac2 (106515335): voltage-dependent anion-selective channel protein 2 [K15040]
- 106536415: voltage-dependent anion-selective channel protein 2-like [K15041]
- 106512179: voltage-dependent anion-selective channel protein 2-like [K15041]
- 106533592: voltage-dependent anion-selective channel protein 2-like isoform X1 [K15041]
- slc25a5 (106515500): ADP/ATP translocase 2 [K05863]
- 106515506: ADP/ATP translocase 3-like [K05863]
- si:dkey-251i10.1 (106526139): ADP/ATP translocase 2-like [K05863]
- slc25a4 (106536224): ADP/ATP translocase 1 [K05863]
- ppifb (106517023): peptidyl-prolyl cis-trans isomerase A-like [K09565; EC 5.2.1.8]
- ppifa (106515345): peptidyl-prolyl cis-trans isomerase F, mitochondrial isoform X1 [K09565; EC 5.2.1.8]
- 106535138: troponin C, slow skeletal and cardiac muscles-like [K05865]
- 106532892: troponin C, slow skeletal and cardiac muscles [K05865]
- 106523008: troponin C, skeletal muscle [K12042]
- 106523009: troponin C, skeletal muscle-like [K12042]
- 106527471: calmodulin [K02183]
- 106526330: calmodulin [K02183]
- calm3a (106515407): calmodulin [K02183]
- calm2a (106526525): calmodulin-like [K02183]
- calml4a (106512977): calmodulin-like protein 4 [K02183]
- phkg1a (106515467): phosphorylase b kinase gamma catalytic chain, skeletal muscle/heart isoform [K00871; EC 2.7.11.19]
- phkg2 (106517365): phosphorylase b kinase gamma catalytic chain, liver/testis isoform-like [K00871; EC 2.7.11.19]
- phkb (106524270): phosphorylase b kinase regulatory subunit beta [K07190]
- phka1a (106524447): phosphorylase b kinase regulatory subunit alpha, skeletal muscle isoform [K07190]
- phka2 (106532074): phosphorylase b kinase regulatory subunit alpha, liver isoform [K07190]
- mylkb (106530234): myosin light chain kinase, smooth muscle [K00907; EC 2.7.11.18]
- mylk4b (106524197): myosin light chain kinase 3-like [K00907; EC 2.7.11.18]
- mylk5 (106528162): myosin light chain kinase, smooth muscle-like isoform X1 [K00907; EC 2.7.11.18]
- mylk4a (106533840): myosin light chain kinase family member 4 isoform X1 [K00907; EC 2.7.11.18]
- 106516998: myosin light chain kinase, smooth muscle-like isoform X1 [K00907; EC 2.7.11.18]
- camk1da (106529840): calcium/calmodulin-dependent protein kinase type 1D-like [K08794; EC 2.7.11.17]
- camk1b (106534020): calcium/calmodulin-dependent protein kinase type 1-like isoform X1 [K08794; EC 2.7.11.17]
- camk1a (106516074): calcium/calmodulin-dependent protein kinase type 1-like [K08794; EC 2.7.11.17]
- camk1gb (106534703): calcium/calmodulin-dependent protein kinase type 1D-like [K08794; EC 2.7.11.17]
- 106511644: calcium/calmodulin-dependent protein kinase type 1D [K08794; EC 2.7.11.17]
- 106523895: calcium/calmodulin-dependent protein kinase type II subunit delta-like [K04515; EC 2.7.11.17]
- 106530901: calcium/calmodulin-dependent protein kinase type II subunit beta [K04515; EC 2.7.11.17]
- camk2a (106533117): calcium/calmodulin-dependent protein kinase type II subunit alpha [K04515; EC 2.7.11.17]
- 106516639: calcium/calmodulin-dependent protein kinase type II subunit gamma-like isoform X1 [K04515; EC 2.7.11.17]
- camk2d2 (106531119): calcium/calmodulin-dependent protein kinase type II delta 2 chain isoform X1 [K04515; EC 2.7.11.17]
- camk2g2 (106515369): calcium/calmodulin-dependent protein kinase type II subunit gamma isoform X1 [K04515; EC 2.7.11.17]
- 106536360: calcium/calmodulin-dependent protein kinase type II delta 1 chain-like [K04515; EC 2.7.11.17]
- 106524495: calcium/calmodulin-dependent protein kinase type II subunit beta-like [K04515; EC 2.7.11.17]
- camk2b1 (106519470): calcium/calmodulin-dependent protein kinase type II delta chain-like [K04515; EC 2.7.11.17]
- si:ch73-60h1.1 (106531135): calcium/calmodulin-dependent protein kinase type IV isoform X1 [K05869; EC 2.7.11.17]
- 106514051: serine/threonine-protein phosphatase 2B catalytic subunit alpha isoform-like [K04348; EC 3.1.3.16]
- 106531460: serine/threonine-protein phosphatase 2B catalytic subunit alpha isoform-like [K04348; EC 3.1.3.16]
- ppp3ccb (106524411): serine/threonine-protein phosphatase 2B catalytic subunit gamma isoform-like isoform X1 [K04348; EC 3.1.3.16]
- ppp3cca (106521933): serine/threonine-protein phosphatase 2B catalytic subunit alpha isoform-like isoform X1 [K04348; EC 3.1.3.16]
- ppp3ca (106514880): serine/threonine-protein phosphatase 2B catalytic subunit alpha isoform isoform X1 [K04348; EC 3.1.3.16]
- ppp3r1 (106529812): calcineurin subunit B type 1 [K06268]
- tfeb (106513314): transcription factor EB isoform X1 [K15590]
- nfatc1 (106529394): nuclear factor of activated T-cells, cytoplasmic 1-like [K04446]
- 106525012: nuclear factor of activated T-cells, cytoplasmic 1-like [K04446]
- nfatc2a (106532385): nuclear factor of activated T-cells, cytoplasmic 2-like [K17332]
- nfatc2 (106533682): nuclear factor of activated T-cells, cytoplasmic 2 [K17332]
- nfatc3a (106514987): nuclear factor of activated T-cells, cytoplasmic 3 isoform X1 [K17333]
- 106523419: nuclear factor of activated T-cells, cytoplasmic 3-like [K17333]
- nfatc4 (106520755): nuclear factor of activated T-cells, cytoplasmic 4 [K17334]
- nos1 (106519449): nitric oxide synthase, brain [K13240; EC 1.14.13.39]
- pde1b (106514724): calcium/calmodulin-dependent 3',5'-cyclic nucleotide phosphodiesterase 1B [K13755; EC 3.1.4.17]
- pde1cb (106524532): calcium/calmodulin-dependent 3',5'-cyclic nucleotide phosphodiesterase 1A-like isoform X1 [K13755; EC 3.1.4.17]
- 106537366: calcium/calmodulin-dependent 3',5'-cyclic nucleotide phosphodiesterase 1A-like [K13755; EC 3.1.4.17]
- 106537272: calcium/calmodulin-dependent 3',5'-cyclic nucleotide phosphodiesterase 1A-like [K13755; EC 3.1.4.17]
- 106529652: protein-tyrosine kinase 2-beta-like [K05871; EC 2.7.10.2]
- ptk2bb (106525285): protein-tyrosine kinase 2-beta isoform X1 [K05871; EC 2.7.10.2]
- si:ch73-22a13.3 (106514037): inositol-trisphosphate 3-kinase A-like [K00911; EC 2.7.1.127]
- itpkcb (106519391): inositol-trisphosphate 3-kinase C [K00911; EC 2.7.1.127]
- itpka (106521602): inositol-trisphosphate 3-kinase A [K00911; EC 2.7.1.127]
- 106536770: inositol-trisphosphate 3-kinase B-like [K00911; EC 2.7.1.127]
- itpkb (106520010): inositol-trisphosphate 3-kinase B [K00911; EC 2.7.1.127]
- prkcab (106518739): protein kinase C alpha type [K02677; EC 2.7.11.13]
- prkcb (106534248): protein kinase C beta type isoform X1 [K02677; EC 2.7.11.13]
- 106519663: protein kinase C beta type isoform X1 [K19662; EC 2.7.11.13]
- 106516520: protein kinase C beta type-like [K19662; EC 2.7.11.13]
- prkcg (106520517): protein kinase C alpha type-like [K19663; EC 2.7.11.13]

Compounds on the reference map, across all species
ATP; NADH; Calcium cation; Diacylglycerol; 3',5'-Cyclic AMP; D-myo-Inositol 1,4,5-trisphosphate; Sodium cation; Sphingosine 1-phosphate; 1-Phosphatidyl-1D-myo-inositol 3,5-bisphosphate; Cyclic ADP-ribose; Nicotinic acid adenine dinucleotide phosphate

Related pathways
- MAPK signaling pathway; Phosphatidylinositol signaling system; Apoptosis
